Organism: Phaseolus vulgaris
Source: CommonbeanCyc enzyme list, placed on PMN pathways by enzyme name (computationally predicted pathway/genome database)

Steps:
1. β-carotene + dioxygen + 2 reduced ferredoxin [iron-sulfur] cluster + 2 H+ => β-cryptoxanthin + H2O + 2 oxidized ferredoxin [iron-sulfur] cluster (EC 1.14.99.-)
   enzyme: Beta-carotene 3-hydroxylase, encoded by Phvul.007G074200, Phvul.004G108900
2. β-cryptoxanthin + dioxygen + 2 reduced ferredoxin [iron-sulfur] cluster + 2 H+ => zeaxanthin + H2O + 2 oxidized ferredoxin [iron-sulfur] cluster (EC 1.14.99.-)
   no enzyme is linked to this step in the database

Genes (2): Phvul.007G074200, Phvul.004G108900

The pathway described above is: zeaxanthin biosynthesis

Identifier: PWY-5944
Pathway class: C40 Carotenoid Biosynthesis
Part of: superpathway of carotenoid biosynthesis in plants
Linked pathways: β-carotene -> β-carotene biosynthesis
Evidence in the reference record: computational

Summary (from the reference record of this pathway):
General information: Carotenoids with cyclic ends are integral constituents of plants, algae and cyanobacteria photosynthetic reaction centers. Animals, including humans, cannot synthesize carotenoids, although they are an essential source of retinoids and vitamin A. These isoprenoids pigments are lipid-soluble and are involved in a variety of functions including: protection against photooxidative stress through energy-dissipation of excess light absorbed by the antenna pigments; light-harvest for photosynthesis; the prominent lutein, as well as zeaxanthin, are involved in the reduction of cataract and macular degeneration; others are exploited as coloring agents in flowers and fruits to attract pollinators (and in industry as food colorant) and agents of seed dispersal; finally they are precursors for the plant growth hormone abscisic acid and vitamin A (for a succinct review of the applications of carotenoids, see [PMID 15012246]). Carotenoids are C40 isoprenoids which consist of eight isoprene units and can be divided in two major groups: carotene and xanthophylls. Carotenes are linear or cyclized hydrocarbons such as lycopene, α-carotene and β-carotene. Xanthophylls are oxygenated derivatives (epoxy, keto or hydroxyl groups) of carotenes; for example: lutein, zeaxanthin. The carotenoid composition varies from species to species; the concentration and composition of xanthophylls are affected by light intensity and the accumulation of specific carotenoids in fruit and flower chromoplasts is a highly, developmentally regulated process [PMID 12232210, 8485401]. Important carotenoids variations are observed during fruit ripening (for review, see [PMID 10205893]). Higher plant chloroplasts typically accumulate lutein, β-carotene, violaxanthin and neoxanthin in the thylakoid membrane-bound photosystems [PMID 1885603]. β-Carotene is generally found in the reaction center where it plays a critical photoprotective role by quenching triplet chlorophyll and singlet oxygen, and can undergo rapid degradation during photooxidation. Adjacent to the reaction centers, in the core complex proteins, β-carotene and lutein can be found [PMID 1885603, 8444169]. Finally, the surrounding antenna complexes contain xanthophylls (lutein, violaxanthin and neoxanthin) [PMID 1885603, 8444169]. In the chromoplasts of ripening fruits and flower petals, and in the chloroplasts of senescing leaves, the carotenoids are found in membranes or in oil bodies or other structures within the stroma. This pathway: Carotenes are oxygenated in various ways (hydroxylation, epoxydation, de-epoxidation) to form xanthophylls which comprise most of the carotenoid pigments in the thylakoid membranes. Hydroxylations play an important role in the oxygenation of carotenes and are catalyzed by hydroxylases acting specifically onto β or ε rings. It has been postulated that the regulation of ε-cyclase, possibly through control of gene expression, determines xanthophylls composition in leaves and other plant tissues, since its products (δ-carotene) is destined to the α-carotene branch [PMID 10205893]. Zeaxanthin is one of the most common carotenoid alcohols found in nature. It is the pigment that gives corn, saffron, and many other plants their characteristic color. Zeaxanthin breaks down to form picrocrocin and safranal, which are responsible for the taste and aroma of saffron.
